Organism: Micromonas commoda
Source: MapMan bin assignment (PLAZA 5.0)

Genes assigned to this bin (1):
- MCO11G202

MapMan bin: Coenzyme metabolism > iron-sulfur cluster assembly machinery > plastidial SUF system > assembly phase > SUF-SE sulfur transfer complex > component SUF-E1
Identifier: 7.11.1.1.2.2
Parent bin: Coenzyme metabolism > iron-sulfur cluster assembly machinery > plastidial SUF system > assembly phase > SUF-SE sulfur transfer complex
